L-arginine biosynthesis in Candidozyma duobushaemuli

Class: Amino-acid biosynthesis. Proteins placed by automatic annotation (unreviewed entries).

Sub-pathway: L-arginine from L-ornithine and carbamoyl phosphate
Step 3 of 3: argininosuccinate lyase (EC 4.3.2.1). Genes: CXQ87_003038 (A0A2V1AEB0)
  2-(N(omega)-L-arginino)succinate = fumarate + L-arginine [RHEA:24020]

Sub-pathway: N(2)-acetyl-L-ornithine from L-glutamate
Step 1 of 4: amino-acid N-acetyltransferase (EC 2.3.1.1). Genes: CXQ87_004489 (A0A2V1AJ52)
  L-glutamate + acetyl-CoA = N-acetyl-L-glutamate + CoA + H(+) [RHEA:24292]
Step 1 of 4: amino-acid N-acetyltransferase (EC 2.3.1.1); glutamate N-acetyltransferase (EC 2.3.1.35). Genes: CXQ87_005222 (A0A2V1ABQ1)
  L-glutamate + acetyl-CoA = N-acetyl-L-glutamate + CoA + H(+) [RHEA:24292]
  N(2)-acetyl-L-ornithine + L-glutamate = N-acetyl-L-glutamate + L-ornithine [RHEA:15349]

Not placed at a step:
Other members. Genes: CXQ87_004751 (A0A2V1AEF1), CXQ87_003969 (A0A2V1AEG9), CXQ87_004277 (A0A2V1AG88)
